One subsystem of EMBL GEMs Pseudobacteroides cellulosolvens ATCC 35603 DSM 2933, a genome-scale metabolic model of Pseudobacteroides cellulosolvens ATCC 35603 DSM 2933: 23 reactions and 35 genes.
The model file names no subsystems; reactions are grouped by the subsystem or pathway that their identifiers have in BiGG, VMH, KEGG or MetaCyc, so a group may be only a fragment of its pathway.

reaction | equation | compartment | EC | gene rule | PMID
3-deoxy-D-arabino-heptulosonate 7-phosphate synthetase | D-Erythrose 4-phosphate + H2O + Phosphoenolpyruvate -> 2-Dehydro-3-deoxy-D-arabino-heptonate 7-phosphate + Phosphate | cytosol | 2.5.1.54 | WP_036936470.1 or WP_036944048.1 or WP_036946504.1 | -
3-dehydroquinate synthase | 2-Dehydro-3-deoxy-D-arabino-heptonate 7-phosphate -> 3-Dehydroquinate + Phosphate | cytosol | 4.2.3.4 | WP_036938150.1 | -
3-dehydroquinate dehydratase, irreversible | 3-Dehydroquinate -> 3-Dehydroshikimate + H2O | cytosol | 4.2.1.10 | WP_036938221.1 | -
Shikimate dehydrogenase | 3-Dehydroshikimate + H+ + Nicotinamide adenine dinucleotide phosphate - reduced <-> Nicotinamide adenine dinucleotide phosphate + Shikimate | cytosol | 1.1.1.282 | WP_036938353.1 | -
Shikimate kinase | ATP + Shikimate -> ADP + H+ + Shikimate 5-phosphate | cytosol | 2.7.1.71 | WP_036936620.1 or WP_081926752.1 | -
3-phosphoshikimate 1-carboxyvinyltransferase | Phosphoenolpyruvate + Shikimate 5-phosphate <-> 5-O-(1-Carboxyvinyl)-3-phosphoshikimate + Phosphate | cytosol | 2.5.1.19 | WP_036936726.1 or WP_036944045.1 | -
Chorismate synthase | 5-O-(1-Carboxyvinyl)-3-phosphoshikimate -> Chorismate + Phosphate | cytosol | 4.2.3.5 | WP_036942248.1 | -
Anthranilate synthase | Chorismate + L-Glutamine -> Anthranilate + L-Glutamate + H+ + Pyruvate | cytosol | 4.1.3.27 | WP_036940006.1 or WP_036944200.1 or WP_036946603.1 or (WP_036946601.1 and WP_036946603.1) | -
Anthranilate phosphoribosyltransferase | Anthranilate + 5-Phospho-alpha-D-ribose 1-diphosphate -> Diphosphate + N-(5-Phospho-D-ribosyl)anthranilate | cytosol | 2.4.2.18 | WP_036946603.1 or WP_036946606.1 | -
Phosphoribosylanthranilate isomerase (irreversible) | N-(5-Phospho-D-ribosyl)anthranilate -> 1-(2-Carboxyphenylamino)-1-deoxy-D-ribulose 5-phosphate | cytosol | 5.3.1.24 | WP_036945865.1 or WP_036946612.1 | -
Indole-3-glycerol-phosphate synthase | 1-(2-Carboxyphenylamino)-1-deoxy-D-ribulose 5-phosphate + H+ -> C'-(3-Indolyl)-glycerol 3-phosphate + CO2 + H2O | cytosol | 4.1.1.48 | WP_036946609.1 | -
Tryptophan synthase (indoleglycerol phosphate) | C'-(3-Indolyl)-glycerol 3-phosphate -> Glyceraldehyde 3-phosphate + Indole | cytosol | 4.2.1.20 | - | -
Tryptophanase (L-tryptophan) | H2O + L-Tryptophan <-> Indole + Ammonium + Pyruvate | cytosol | 4.1.99.1 | WP_036937552.1 | -
Tryptophan synthase (indole) | Indole + L-Serine -> H2O + L-Tryptophan | cytosol | 4.2.1.20 | WP_082225129.1 | -
Phenylalanine transaminase | 2-Oxoglutarate + L-Phenylalanine <-> L-Glutamate + Phenylpyruvate | cytosol | 2.6.1.9 | WP_036938757.1 or WP_036941361.1 or WP_036941662.1 or WP_036942834.1 or WP_036944317.1 or WP_036947369.1 | -
Tyrosine transaminase | 2-Oxoglutarate + L-Tyrosine <-> 3-(4-Hydroxyphenyl)pyruvate + L-Glutamate | cytosol | 2.6.1.1, 2.6.1.5, 2.6.1.57 | WP_036938757.1 or WP_036941361.1 or WP_036941662.1 or WP_036942834.1 or WP_036944317.1 or WP_036947369.1 | -
Indolepyruvate ferredoxin oxidoreductase (hydroxyphenylpyvurate) | 3-(4-Hydroxyphenyl)pyruvate + Coenzyme A + Ferredoxin (oxidized form 4:2) <-> CO2 + H+ + 4 Hydroxyphenylacetyl CoA C29H42N7O18P3S + Ferredoxin (reduced form 4:2) | cytosol | - | WP_036939476.1 and WP_036939479.1 and WP_036939481.1 and WP_036939484.1 | -
Indolepyruvate ferredoxin oxidoreductase (phenylpyvurate) | Coenzyme A + Phenylpyruvate + Ferredoxin (oxidized form 4:2) <-> CO2 + H+ + Phenylacetyl-CoA + Ferredoxin (reduced form 4:2) | cytosol | - | WP_036939476.1 and WP_036939479.1 and WP_036939481.1 and WP_036939484.1 | -
Indolepyruvate ferredoxin oxidoreductase | Coenzyme A + Indolepyruvate + Ferredoxin (oxidized form 4:2) <-> CO2 + H+ + Ferredoxin (reduced form 4:2) + S-2-(indol-3-yl)acetyl-CoA | cytosol | - | WP_036939476.1 and WP_036939479.1 and WP_036939481.1 and WP_036939484.1 | -
Chorismate mutase | Chorismate -> Prephenate | cytosol | 5.4.99.5 | WP_036936470.1 or WP_036936549.1 or WP_036943713.1 or WP_036944048.1 or WP_036944628.1 | -
Prephenate dehydrogenase | Nicotinamide adenine dinucleotide + Prephenate -> 3-(4-Hydroxyphenyl)pyruvate + CO2 + Nicotinamide adenine dinucleotide - reduced | cytosol | 1.3.1.12 | WP_036944045.1 or WP_036944047.1 | -
Prephenate dehydratase | H+ + Prephenate -> CO2 + H2O + Phenylpyruvate | cytosol | 4.2.1.91 | WP_036936549.1 | -
Indole 3 pyruvate decarboxylase | H+ + Indolepyruvate <-> CO2 + Indole 3 acetaldehyde | cytosol | 4.1.1.74 | - | -

Subsystem: Tyrosine, Tryptophan, and Phenylalanine Metabolism